Glutathione metabolism in Exophiala mesophila

Class: Sulfur metabolism. Proteins placed by automatic annotation (unreviewed entries).

Member: glutathione gamma-glutamate hydrolase (EC 3.4.19.13); gamma-glutamyltransferase (EC 2.3.2.2). Genes: PV10_02763 (A0A0D2A7Y8)
  glutathione + H2O = L-cysteinylglycine + L-glutamate [RHEA:28807]
  an N-terminal (5-L-glutamyl)-[peptide] + an alpha-amino acid = 5-L-glutamyl amino acid + an N-terminal L-alpha-aminoacyl-[peptide] [RHEA:23904]
  an S-substituted glutathione + H2O = an S-substituted L-cysteinylglycine + L-glutamate [RHEA:59468]
